Nitrate reduction (assimilation) in Microbacterium hominis

Class: Nitrogen metabolism. Proteins placed by automatic annotation (unreviewed entries).

Member: assimilatory sulfite reductase (ferredoxin) (EC 1.8.7.1). Genes: nirB (HQM25_07780, A0A7D4QCI1)
  hydrogen sulfide + 6 oxidized [2Fe-2S]-[ferredoxin] + 3 H2O = sulfite + 6 reduced [2Fe-2S]-[ferredoxin] + 7 H(+) [RHEA:23132]
